Organism: Durio zibethinus
Source: MapMan bin assignment (PLAZA 5.0)

Photophosphorylation (270):
Duzib147G0472, Duzib264G0557, Duzib211G0615, Duzib205G0169, Duzib084G0661, Duzib116G0390, Duzib084G0949, Duzib138G0098, Duzib138G1312, Duzib248G0127, Duzib093G0369, Duzib177G0710, Duzib132G1036, Duzib052G1120, Duzib211G0651, Duzib168G1484, Duzib248G1304, Duzib213G0197, Duzib160G0145, Duzib114G0830, Duzib138G0424, Duzib211G0648, Duzib052G1158, Duzib132G0001, Duzib114G0919,
Duzib248G0887, Duzib170G0047, Duzib138G0563, Duzib132G0901, Duzib187G0815, Duzib093G1962, Duzib052G0720, Duzib147G0776, Duzib106G0993, Duzib205G1896, Duzib068G0328, Duzib177G0067, Duzib124G0006, Duzib192G0566, Duzib138G0635, Duzib192G0268, Duzib248G0403, Duzib177G0608, Duzib052G0560, Duzib084G0056, Duzib212G0521, Duzib192G0791, Duzib251G0563, Duzib116G0927, Duzib205G1209,
Duzib177G1122, Duzib151G0609, Duzib168G1885, Duzib192G0225, Duzib160G0628, Duzib248G1645, Duzib138G1606, Duzib116G0356, Duzib084G1422, Duzib268G1335, Duzib138G1455, Duzib068G1272, Duzib187G1458, Duzib052G0398, Duzib068G0088, Duzib150G0548, Duzib053G0004, Duzib150G0004, Duzib264G1267, Duzib052G1220, Duzib211G0345, Duzib133G1558, Duzib205G1997, Duzib147G0218, Duzib268G0224,
Duzib132G0868, Duzib168G0623, Duzib116G0210, Duzib187G0741, Duzib132G0202, Duzib168G1701, Duzib268G1070, Duzib133G0670, Duzib106G1789, Duzib133G0178, Duzib128G0229, Duzib168G0222, Duzib248G1249, Duzib052G0297, Duzib150G0054, Duzib170G1036, Duzib151G0671, Duzib151G0114, Duzib138G1697, Duzib128G1885, Duzib192G0641, Duzib264G1096, Duzib205G1046, Duzib138G1424, Duzib187G1376,
Duzib138G1572, Duzib235G1169, Duzib248G1224, Duzib187G0827, Duzib114G0859, Duzib106G1849, Duzib168G1804, Duzib128G0703, Duzib132G0736, Duzib212G1029, Duzib205G0724, Duzib168G2173, Duzib132G0466, Duzib212G0200, Duzib168G1465, Duzib128G0462, Duzib251G0760, Duzib093G1843, Duzib147G0670, Duzib168G2063, Duzib187G0142, Duzib132G0608, Duzib128G1696, Duzib132G1267, Duzib235G1137,
Duzib205G1715, Duzib268G1688, Duzib147G0204, Duzib147G0418, Duzib068G0843, Duzib150G1210, Duzib151G0409, Duzib213G0945, Duzib268G1222, Duzib133G0872, Duzib052G0655, Duzib151G0190, Duzib213G0189, Duzib213G0606, Duzib168G1201, Duzib268G0515, Duzib187G1365, Duzib138G1578, Duzib138G0534, Duzib235G1247, Duzib084G0654, Duzib132G1024, Duzib235G0861, Duzib093G2147, Duzib147G0711,
Duzib170G0332, Duzib170G1056, Duzib192G1050, Duzib138G0242, Duzib268G1253, Duzib192G0307, Duzib133G0400, Duzib192G0389, Duzib151G0623, Duzib251G0875, Duzib235G1273, Duzib264G0220, Duzib160G0587, Duzib147G1239, Duzib151G0105, Duzib133G0497, Duzib068G0637, Duzib132G0396, Duzib168G1945, Duzib116G0776, Duzib114G0988, Duzib212G0408, Duzib128G0833, Duzib133G0561, Duzib237G0002,
Duzib068G0825, Duzib264G0095, Duzib114G0226, Duzib160G0919, Duzib084G1357, Duzib052G0462, Duzib212G0542, Duzib114G0691, Duzib147G1525, Duzib150G0032, Duzib211G0569, Duzib248G1282, Duzib133G1191, Duzib114G0802, Duzib256G0004, Duzib248G0877, Duzib211G0061, Duzib251G0230, Duzib133G0767, Duzib248G0675, Duzib132G0535, Duzib116G0870, Duzib187G0567, Duzib138G0515, Duzib132G0389,
Duzib150G1181, Duzib235G0816, Duzib177G0086, Duzib213G0890, Duzib187G0683, Duzib168G0997, Duzib211G0535, Duzib187G0719, Duzib147G1651, Duzib068G1139, Duzib116G0494, Duzib052G0078, Duzib168G2107, Duzib268G0289, Duzib147G1179, Duzib133G1484, Duzib170G0076, Duzib187G0538, Duzib205G0764, Duzib138G0113, Duzib177G0036, Duzib106G0947, Duzib151G0009, Duzib251G0883, Duzib205G0050,
Duzib114G0164, Duzib084G0622, Duzib168G0620, Duzib198G0003, Duzib114G0138, Duzib026G0003, Duzib251G0151, Duzib213G0630, Duzib168G1987, Duzib248G0290, Duzib264G1258, Duzib248G1051, Duzib235G0817, Duzib211G0405, Duzib251G0266, Duzib093G1131, Duzib251G0830, Duzib248G0317, Duzib268G1650, Duzib213G0859, Duzib235G0889, Duzib160G0228, Duzib248G1071, Duzib116G0580, Duzib205G0845,
Duzib170G0104, Duzib205G0717, Duzib093G1587, Duzib052G1052, Duzib041G0735, Duzib268G1673, Duzib147G0634, Duzib150G1658, Duzib132G0433, Duzib248G0194, Duzib177G1058, Duzib132G0437, Duzib264G1294, Duzib093G1369, Duzib132G0691, Duzib150G1121, Duzib168G1180, Duzib192G0284, Duzib132G0841, Duzib252G0006

Calvin cycle (54):
Duzib041G0556, Duzib052G0584, Duzib052G0883, Duzib068G0068, Duzib068G1160, Duzib084G1234, Duzib084G1435, Duzib093G0659, Duzib093G1041, Duzib093G1516, Duzib106G0685, Duzib106G1319, Duzib106G1627, Duzib114G0138, Duzib114G0514, Duzib114G0776, Duzib114G0988, Duzib114G1030, Duzib128G0021, Duzib128G1627, Duzib132G0051, Duzib132G0202, Duzib132G0941, Duzib133G0331, Duzib133G1018,
Duzib133G1397, Duzib138G0139, Duzib138G1174, Duzib147G0959, Duzib150G0412, Duzib150G0548, Duzib150G0982, Duzib150G1364, Duzib160G0145, Duzib168G0199, Duzib168G0240, Duzib168G0629, Duzib168G1201, Duzib168G2119, Duzib170G0856, Duzib177G0313, Duzib187G0207, Duzib187G0525, Duzib187G0890, Duzib205G0413, Duzib205G1159, Duzib205G1356, Duzib213G0253, Duzib235G0934, Duzib248G0011,
Duzib248G1278, Duzib251G0039, Duzib268G0523, Duzib268G1253

Photorespiration (38):
Duzib138G1579, Duzib235G1168, Duzib150G0360, Duzib268G1209, Duzib151G0855, Duzib177G0841, Duzib132G0492, Duzib093G1407, Duzib150G0748, Duzib235G1017, Duzib212G0364, Duzib264G0925, Duzib192G0754, Duzib116G0294, Duzib187G1840, Duzib151G0931, Duzib068G0590, Duzib187G0606, Duzib084G0226, Duzib187G1673, Duzib268G0795, Duzib052G0567, Duzib084G0078, Duzib213G0401, Duzib205G1724,
Duzib268G0762, Duzib132G0804, Duzib192G0808, Duzib251G0743, Duzib205G0864, Duzib138G0936, Duzib187G1396, Duzib205G1278, Duzib168G0564, Duzib138G1865, Duzib132G0550, Duzib192G0909, Duzib170G1108

CAM/C4 (13):
Duzib151G0808, Duzib177G1180, Duzib138G1134, Duzib147G0510, Duzib187G0481, Duzib151G0651, Duzib106G1469, Duzib251G0212, Duzib248G1658, Duzib213G0309, Duzib052G1181, Duzib187G1110, Duzib212G1012

Carbon dioxide-bicarbonate interconversion (21):
Duzib093G0714, Duzib093G1212, Duzib093G1778, Duzib093G2024, Duzib093G2106, Duzib106G0180, Duzib106G1117, Duzib106G1892, Duzib106G1945, Duzib128G0252, Duzib128G0965, Duzib128G1468, Duzib132G1087, Duzib147G0513, Duzib150G0056, Duzib168G0213, Duzib205G0750, Duzib205G0850, Duzib248G1164, Duzib251G0586, Duzib268G1343

MapMan bin: Photosynthesis
Identifier: 1
Child terms with annotated genes: Photosynthesis > photophosphorylation (270); Photosynthesis > calvin cycle (54); Photosynthesis > photorespiration (38); Photosynthesis > CAM/C4 photosynthesis (13); Photosynthesis > carbon dioxide-bicarbonate interconversion (21)
